L-phenylalanine degradation in Paraburkholderia susongensis

Class: Amino-acid degradation. Proteins placed by automatic annotation (unreviewed entries).

Sub-pathway: acetoacetate and fumarate from L-phenylalanine
Step 4 of 6: homogentisate 1,2-dioxygenase (EC 1.13.11.5). Genes: hmgA (SAMN06265784_104202, A0A1X7KRY8)
  homogentisate + O2 = 4-maleylacetoacetate + H(+) [RHEA:15449]

Not placed at a step:
Other members. Genes: SAMN06265784_104203 (A0A1X7KRN8)
